# Clade-specific metabolism > Brassicaceae > glucosinolate biosynthesis > secondary modifications > benzoyl-CoA ligase (BZO1)

Organism: Acer truncatum
Source: MapMan bin assignment (PLAZA 5.0)

Genes assigned to this bin (1):
- Atru.chr1.2097

Identifier: 30.1.1.10.5
Parent bin: Clade-specific metabolism > Brassicaceae > glucosinolate biosynthesis > secondary modifications
